Bile secretion - Miniopterus natalensis (Natal long-fingered bat)
KEGG pathway mna04976
Organism: Miniopterus natalensis (Natal long-fingered bat) (Eukaryotes > Animals > Mammals > Chiroptera)
Genes are placed on KEGG's reference pathway by orthology. The organism may not use every step.
Class: Organismal Systems > Digestive system

Interactions and regulation (reference wiring, genes placed by orthology)
  Cholic acid/Chenodeoxycholate/Taurocholate binds NR1H4.
  NR1H4 binds RXRA.
  NR1H4 induces expression of NR0B2, ABCB11 and ABCC2.
  NR0B2 represses expression of CYP7A1, SLCO1A2/107525346 [SLCO1B] and SLC10A1.
  NR1H4 induces expression of ABCB4 and the complex of SLC51A + SLC51B.
  SCTR activates GNAS/107529353 [GNAS].
  GNAS/107529353 [GNAS] activates ADCY1 group (ADCY1, ADCY2, ADCY3, ADCY4, ADCY5, ADCY6, ADCY7, ADCY8, ADCY9).
  ADCY1 group activates 3',5'-Cyclic AMP.
  3',5'-Cyclic AMP activates PRKACB/PRKACA.
  PRKACB/PRKACA activates CFTR.

Genes
  HMGCR (107531218): 3-hydroxy-3-methylglutaryl-Coenzyme A reductase [K00021; EC 1.1.1.34]
  CYP7A1 (107533134): cholesterol 7-alpha-monooxygenase [K00489; EC 1.14.14.23]
  BAAT (107546604): bile acid-CoA:amino acid N-acyltransferase [K00659; EC 2.3.1.65, 3.1.2.27, 3.1.2.2]
  107526767: UDP-glucuronosyltransferase 2B31-like [K00699; EC 2.4.1.17]
  107530731: UDP-glucuronosyltransferase 1-1-like [K00699; EC 2.4.1.17]
  107530733: UDP-glucuronosyltransferase 1-10-like [K00699; EC 2.4.1.17]
  107541922: UDP-glucuronosyltransferase 2B31-like [K00699; EC 2.4.1.17]
  UGT2A2 (107541929): UDP-glucuronosyltransferase 2A2 isoform X1 [K00699; EC 2.4.1.17]
  107541931: UDP-glucuronosyltransferase 2A3-like [K00699; EC 2.4.1.17]
  107545721: UDP-glucuronosyltransferase 2B4-like isoform X1 [K00699; EC 2.4.1.17]
  107545856: UDP-glucuronosyltransferase 2B31-like [K00699; EC 2.4.1.17]
  EPHX1 (107543604): epoxide hydrolase 1 [K01253; EC 3.3.2.9]
  FXYD2 (107530783): sodium/potassium-transporting ATPase subunit gamma [K01538]
  ATP1A3 (107534181): sodium/potassium-transporting ATPase subunit alpha-3 isoform X1 [K01539; EC 7.2.2.13]
  ATP1A4 (107538456): sodium/potassium-transporting ATPase subunit alpha-4 [K01539; EC 7.2.2.13]
  ATP1A1 (107545330): sodium/potassium-transporting ATPase subunit alpha-1 [K01539; EC 7.2.2.13]
  ATP1B1 (107529056): sodium/potassium-transporting ATPase subunit beta-1 [K01540]
  107534499: sodium/potassium-transporting ATPase subunit beta [K01540]
  ATP1B3 (107534704): sodium/potassium-transporting ATPase subunit beta-3 [K01540]
  ATP1B4 (107537932): protein ATP1B4 isoform X1 [K01540]
  ATP1B2 (107544529): sodium/potassium-transporting ATPase subunit beta-2 [K01540]
  SLCO1A2 (107525276): solute carrier organic anion transporter family, member 1A [K03460]
  PRKACB (107543188): cAMP-dependent protein kinase catalytic subunit beta isoform X1 [K04345; EC 2.7.11.11]
  PRKACA (107544336): cAMP-dependent protein kinase catalytic subunit alpha [K04345; EC 2.7.11.11]
  SCTR (107534638): secretin receptor [K04588]
  GNAS (107529329): guanine nucleotide-binding protein G(s) subunit alpha isoforms short isoform X1 [K04632]
  107529353: neuroendocrine secretory protein 55-like [K04632]
  KCNN2 (107546518): potassium intermediate/small conductance calcium-activated channel subfamily N member 2 [K04943]
  CFTR (107524880): cystic fibrosis transmembrane conductance regulator [K05031; EC 5.6.1.6]
  107525346: solute carrier organic anion transporter family, member 1B [K05043]
  ABCB1 (107541752): multidrug resistance protein 1 [K05658; EC 7.6.2.2]
  ABCB4 (107541721): phosphatidylcholine translocator ABCB4 isoform X1 [K05659; EC 7.6.2.2]
  ABCB11 (107523981): bile salt export pump [K05664]
  ABCC2 (107542545): ATP-binding cassette, subfamily C (CFTR/MRP), member 2 [K05666]
  ABCC3 (107529817): ATP-binding cassette, subfamily C (CFTR/MRP), member 3 [K05667]
  ABCC4 (107545900): ATP-binding cassette, subfamily C (CFTR/MRP), member 4 [K05673]
  107529729: ATP-binding cassette sub-family G member 2-like [K05681]
  107537115: ATP-binding cassette sub-family G member 2-like [K05681]
  107537159: ATP-binding cassette sub-family G member 2 [K05681]
  ABCG5 (107530338): ATP-binding cassette, subfamily G (WHITE), member 5 (sterolin 1) [K05683]
  ABCG8 (107530337): ATP-binding cassette, subfamily G (WHITE), member 8 (sterolin 2) [K05684]
  SLC9A1 (107540015): sodium/hydrogen exchanger 1 [K05742]
  SLC2A1 (107544367): solute carrier family 2, facilitated glucose transporter member 1 [K07299]
  ADCY1 (107526004): adenylate cyclase type 1 [K08041; EC 4.6.1.1]
  ADCY2 (107540528): adenylate cyclase type 2 [K08042; EC 4.6.1.1]
  ADCY3 (107534062): adenylate cyclase type 3 [K08043; EC 4.6.1.1]
  ADCY4 (107531740): adenylate cyclase type 4 [K08044; EC 4.6.1.1]
  ADCY5 (107527242): adenylate cyclase type 5 isoform X1 [K08045; EC 4.6.1.1]
  ADCY6 (107528232): adenylate cyclase type 6 isoform X1 [K08046; EC 4.6.1.1]
  ADCY7 (107531029): adenylate cyclase type 7 [K08047; EC 4.6.1.1]
  ADCY8 (107539500): adenylate cyclase type 8 isoform X1 [K08048; EC 4.6.1.1]
  ADCY9 (107535777): adenylate cyclase type 9 isoform X1 [K08049; EC 4.6.1.1]
  SLC22A7 (107536825): MFS transporter, OCT family, solute carrier family 22 (organic anion transporter), member 7 [K08204]
  SLC22A8 (107539775): MFS transporter, OCT family, solute carrier family 22 (organic anion transporter), member 8 [K08205]
  RXRA (107524613): retinoic acid receptor RXR-alpha [K08524]
  NR1H4 (107545114): bile acid receptor isoform X1 [K08537]
  NR0B2 (107541953): nuclear receptor subfamily 0 group B member 2 [K08563]
  SLC27A5 (107539367): bile acyl-CoA synthetase [K08748; EC 6.2.1.7]
  AQP1 (107544379): aquaporin-1 [K09864]
  AQP4 (107524200): aquaporin-4 [K09866]
  AQP8 (107544765): aquaporin-8 [K09869]
  AQP9 (107533750): aquaporin-9 [K09877]
  SULT2A1 (107540047): bile salt sulfotransferase [K11822; EC 2.8.2.14]
  SLC9A3 (107536701): solute carrier family 9 (sodium/hydrogen exchanger), member 3 [K12040]
  LDLR (107533280): low-density lipoprotein receptor isoform X1 [K12473]
  SLC4A4 (107532649): solute carrier family 4 (sodium bicarbonate cotransporter), member 4 [K13575]
  SLC4A2 (107524905): anion exchange protein 2 [K13855]
  SLC4A5 (107529262): electrogenic sodium bicarbonate cotransporter 4 [K13857]
  SCARB1 (107529684): scavenger receptor class B member 1 [K13885]
  SLC5A1 (107526234): sodium/glucose cotransporter 1 isoform X1 [K14158]
  107530445: sodium/glucose cotransporter 1-like [K14158]
  SLC10A1 (107545658): solute carrier family 10 (sodium/bile acid cotransporter), member 1 [K14341]
  SLC10A2 (107530154): solute carrier family 10 (sodium/bile acid cotransporter), member 2 [K14342]
  NCEH1 (107533528): neutral cholesterol ester hydrolase 1 [K14349; EC 3.1.1.-]
  SLC51A (107527405): organic solute transporter subunit alpha [K14360]
  SLC51B (107533785): organic solute transporter subunit beta [K14361]
  CA2 (107526484): carbonic anhydrase 2 [K18245; EC 4.2.1.1]
